Galactose metabolism - Kwoniella botswanensis
KEGG pathway kbo00052
Organism: Kwoniella botswanensis (Eukaryotes > Fungi > Basidiomycetes > Tremellomycetes)
Genes are placed on KEGG's reference pathway by orthology. The organism may not use every step.
Only part of this genome's gene assignments is listed here.
Class: Metabolism > Carbohydrate metabolism

[Galactose degradation, Leloir pathway, galactose => alpha-D-glucose-1P (module M00632, partly present)]
(1) D-Galactose <=> alpha-D-Galactose (R10619, EC 5.1.3.3). Catalysed by aldose 1-epimerase: L199_001774 (90012761), L199_005799 (90016783).
(2) alpha-D-Galactose => alpha-D-Galactose 1-phosphate. Reaction R01092.
(3) alpha-D-Galactose 1-phosphate + UDP-glucose <=> UDP-alpha-D-galactose + D-Glucose 1-phosphate. Reaction R00955.
(4) UDP-alpha-D-galactose <=> UDP-glucose. UDP-glucose <=> UDP-alpha-D-galactose (R00291, EC 5.1.3.2). Catalysed by UDP-glucose 4-epimerase: L199_001237 (90012224).

[Further reactions]
* D-Galactonate => 2-Dehydro-3-deoxy-D-galactonate. D-Galactonate <=> 2-Dehydro-3-deoxy-D-galactonate + H2O (R03033, EC 4.2.1.6). Catalysed by galactonate dehydratase: L199_005079 (90016063).
* alpha-D-Glucose <=> alpha-D-Glucose 6-phosphate. ATP + alpha-D-Glucose <=> ADP + alpha-D-Glucose 6-phosphate (R01786, EC 2.7.1.1). Catalysed by hexokinase: L199_001033 (90012020), L199_008222 (90019206).
* D-Glucose 1-phosphate <=> UDP-glucose. UTP + D-Glucose 1-phosphate <=> Diphosphate + UDP-glucose (R00289, EC 2.7.7.9). Catalysed by UTP--glucose-1-phosphate uridylyltransferase: L199_000373 (90011360).
* D-Glucose 1-phosphate <=> alpha-D-Glucose 6-phosphate (R00959, EC 5.4.2.2). Catalysed by phosphoglucomutase: L199_003563 (90014547).

[Modules complete in this genome]
* UDP-Galf biosynthesis, UDP-Glc => UDP-Galf (M01004)
